Organism: Tenacibaculum caenipelagi. Proteins placed by automatic annotation (unreviewed entries).

Sub-pathway: N-formimidoyl-L-glutamate from L-histidine
Step 1 of 3: histidine ammonia-lyase (EC 4.3.1.3). Genes: DFQ07_0305 (A0A4V3D3I7)
  L-histidine = trans-urocanate + NH4(+) [RHEA:21232]
Step 2 of 3: urocanate hydratase (EC 4.2.1.49). Genes: DFQ07_0474 (A0A4R6TKT5)
  4-imidazolone-5-propanoate = trans-urocanate + H2O [RHEA:13101]
Step 3 of 3: imidazolonepropionase (EC 3.5.2.7). Genes: hutI (DFQ07_1427, A0A4R6TFT4)
  4-imidazolone-5-propanoate + H2O = N-formimidoyl-L-glutamate [RHEA:23660]

Pathway: L-histidine degradation into L-glutamate (amino-acid degradation) in Tenacibaculum caenipelagi.
